Organism: Granulicella aggregans. Proteins placed by automatic annotation (unreviewed entries).

Other members. Genes: HDF16_004926 (A0A7W7ZHU5), HDF16_001312 (A0A7W8E2L0)

Pathway: trehalose biosynthesis (glycan biosynthesis) in Granulicella aggregans.
